Organism: Pan paniscus
Source: Rat Genome Database Pathway Ontology annotations
Evidence codes: ISO sequence orthology

Genes annotated directly: ISO from SMPDB (5):
AARS1, AARS2, AGXT, GPT, PC

Pathway: alanine metabolic pathway
Those metabolic reactions involved in the synthesis, utilization and/or degradation of alanine. Alanine is a non-essential amino acid with roles in glucose and protein metabolism.
Identifier: PW:0000438
Parent terms: is a hydrophobic amino acid metabolic pathway
